Non-phosphorylated Entner-Doudoroff pathway in Candidatus Arthromitus SFB-mouse-Japan

Genome GCF_000270205.1 (Clostridia); 1 of 11 orthologous groups present.

- GntF, Gluconate kinase (COG1070; EC 2.7.1.12): SFBM_RS02440 (WP_005806814.1, 473 aa)
  D-gluconate + ATP = 6-phospho-D-gluconate + ADP + H(+)
Not found in this genome: Gdh (COG1063), Gld (COG2303), Gnl (COG3386), GntK (COG3265), Gad (COG4948), CutA (COG1529), CutB (COG1319), CutC (COG2080), GckA (COG2379), GarK (COG1929)
